L-phenylalanine biosynthesis in Pelagibacterium halotolerans B2

Class: Amino-acid biosynthesis. Proteins placed by automatic annotation (unreviewed entries).

Sub-pathway: phenylpyruvate from prephenate
Step 1 of 1: prephenate dehydratase (EC 4.2.1.51). Genes: KKY_48 (G4RFT2)
  prephenate + H(+) = 3-phenylpyruvate + CO2 + H2O [RHEA:21648]
